Organism: Candidatus Frankia alpina. Proteins placed by automatic annotation (unreviewed entries).

Member: glucosamine-1-phosphate N-acetyltransferase (EC 2.3.1.157); UDP-N-acetylglucosamine diphosphorylase (EC 2.7.7.23). Genes: glmU (E7Y31_01690, A0A4S5EVD5)
  alpha-D-glucosamine 1-phosphate + acetyl-CoA = N-acetyl-alpha-D-glucosamine 1-phosphate + CoA + H(+) [RHEA:13725]
  N-acetyl-alpha-D-glucosamine 1-phosphate + UTP + H(+) = UDP-N-acetyl-alpha-D-glucosamine + diphosphate [RHEA:13509]

Pathway: LPS lipid A biosynthesis (bacterial outer membrane biogenesis) in Candidatus Frankia alpina.
